Organism: Marchantia polymorpha
Source: MapMan bin assignment (MapMan store resource 538)

Endonuclease (1):
mapoly0005s0042

Formation factor (1):
mapoly0001s0378

MapMan bin: Cell division > meiotic recombination > meiotic crossover > class II interference-insensitive crossover pathway > MUS81-independent pathway
Identifier: 13.3.5.2.2
Parent bin: Cell division > meiotic recombination > meiotic crossover > class II interference-insensitive crossover pathway
Child terms with annotated genes: Cell division > meiotic recombination > meiotic crossover > class II interference-insensitive crossover pathway > MUS81-independent pathway > endonuclease (FAN1) (1); Cell division > meiotic recombination > meiotic crossover > class II interference-insensitive crossover pathway > MUS81-independent pathway > meiotic crossover formation factor (FANCD2) (1)
